Target: Ipo9
Organism: Rattus norvegicus (translated from human by orthology)
Evidence: text mining, prediction, high-throughput screens or automatic expansion of pathway diagrams; not curated as such by hand
Identifier: D4A857

Text-mined or predicted regulation:
Transcription factors without a cited paper, each regulates transcription of Ipo9: A0A8I5ZMQ8 [ENCODE-proximal, PAZAR, DoRothEA confidence D]; A6IHU9, E2f4, Egr1, Ets1, Fos, Gata2, Hnf4a, Spi1, Tfap2c [PAZAR, DoRothEA confidence D]